# Biosynthesis of unsaturated fatty acids - Torulaspora delbrueckii
KEGG pathway tdl01040
Organism: Torulaspora delbrueckii (Eukaryotes > Fungi > Ascomycetes > Saccharomycetes)
Derived from the reference map by orthology, which does not show that the pathway is active here.
Class: Metabolism > Lipid metabolism

beta-Oxidation, peroxisome, VLCFA (module M00861, partly present)
(1) (6Z,9Z,12Z,15Z,18Z,21Z)-Tetracosahexaenoyl-CoA => (2E,6Z,9Z,12Z,15Z,18Z,21Z)-Tetracosaheptaenoyl-CoA. (6Z,9Z,12Z,15Z,18Z,21Z)-Tetracosahexaenoyl-CoA + Oxygen <=> (2E,6Z,9Z,12Z,15Z,18Z,21Z)-Tetracosaheptaenoyl-CoA + Hydrogen peroxide (R07934, EC 1.3.3.6). Catalysed by acyl-CoA oxidase: TDEL0D05820 (TDEL_0D05820).
(2) (2E,6Z,9Z,12Z,15Z,18Z,21Z)-Tetracosaheptaenoyl-CoA => (3R,6Z,9Z,12Z,15Z,18Z,21Z)-3-Hydroxytetracosahexaenoyl-CoA. Reaction R07935. No gene is listed for this step.
(3) (3R,6Z,9Z,12Z,15Z,18Z,21Z)-3-Hydroxytetracosahexaenoyl-CoA => (6Z,9Z,12Z,15Z,18Z,21Z)-3-Oxotetracosahexaenoyl-CoA. Reaction R07936. No gene is listed for this step.
(4) (6Z,9Z,12Z,15Z,18Z,21Z)-3-Oxotetracosahexaenoyl-CoA => (4Z,7Z,10Z,13Z,16Z,19Z)-Docosahexaenoyl-CoA. (4Z,7Z,10Z,13Z,16Z,19Z)-Docosahexaenoyl-CoA + Acetyl-CoA <=> CoA + (6Z,9Z,12Z,15Z,18Z,21Z)-3-Oxotetracosahexaenoyl-CoA (R07937, EC 2.3.1.16). Catalysed by acetyl-CoA acyltransferase 1: TDEL0F05590 (TDEL_0F05590).
(5) New starting compound: (6Z,9Z,12Z,15Z,18Z)-Tetracosapentaenoyl-CoA => (2E,6Z,9Z,12Z,15Z,18Z)-Tetracosahexaenoyl-CoA. (6Z,9Z,12Z,15Z,18Z)-Tetracosapentaenoyl-CoA + Oxygen <=> (2E,6Z,9Z,12Z,15Z,18Z)-Tetracosahexaenoyl-CoA + Hydrogen peroxide (R07950, EC 1.3.3.6). Catalysed by acyl-CoA oxidase: TDEL0D05820.
(6) (2E,6Z,9Z,12Z,15Z,18Z)-Tetracosahexaenoyl-CoA => (3R,6Z,9Z,12Z,15Z,18Z)-3-Hydroxytetracosapentaenoyl-CoA. Reaction R07951. No gene is listed for this step.
(7) (3R,6Z,9Z,12Z,15Z,18Z)-3-Hydroxytetracosapentaenoyl-CoA => (6Z,9Z,12Z,15Z,18Z)-3-Oxotetracosapentaenoyl-CoA. Reaction R07952. No gene is listed for this step.
(8) (6Z,9Z,12Z,15Z,18Z)-3-Oxotetracosapentaenoyl-CoA => (4Z,7Z,10Z,13Z,16Z)-Docosapentaenoyl-CoA. (4Z,7Z,10Z,13Z,16Z)-Docosapentaenoyl-CoA + Acetyl-CoA <=> CoA + (6Z,9Z,12Z,15Z,18Z)-3-Oxotetracosapentaenoyl-CoA (R07953, EC 2.3.1.16). Catalysed by acetyl-CoA acyltransferase 1: TDEL0F05590.

Further reactions
  (4Z,7Z,10Z,13Z,16Z,19Z)-Docosahexaenoyl-CoA => (4Z,7Z,10Z,13Z,16Z,19Z)-Docosahexaenoic acid. (4Z,7Z,10Z,13Z,16Z,19Z)-Docosahexaenoyl-CoA + H2O <=> CoA + (4Z,7Z,10Z,13Z,16Z,19Z)-Docosahexaenoic acid (R08180, EC 3.1.2.2). Catalysed by acyl-coenzyme A thioesterase 1/2/4: TDEL0E04960 (TDEL_0E04960).
  Palmitoyl-CoA => Hexadecanoic acid. Palmitoyl-CoA + H2O <=> CoA + Hexadecanoic acid (R01274, EC 3.1.2.2). Catalysed by acyl-coenzyme A thioesterase 1/2/4: TDEL0E04960.
  Palmitoyl-CoA => 3-Oxostearoyl-CoA + CO2 + CoA. Malonyl-CoA + Palmitoyl-CoA <=> 3-Oxostearoyl-CoA + CoA + CO2 (R07758, EC 2.3.1.199). Catalysed by fatty acid elongase 2: TDEL0C05610 (TDEL_0C05610); fatty acid elongase 3: TDEL0E01530 (TDEL_0E01530).
  3-Oxostearoyl-CoA + NADPH + H+ => NADP+ + 3-Hydroxyoctadecanoyl-CoA. 3-Oxostearoyl-CoA + NADPH + H+ <=> 3-Hydroxyoctadecanoyl-CoA + NADP+ (R07759, EC 1.1.1.330). Catalysed by 17beta-estradiol 17-dehydrogenase / very-long-chain 3-oxoacyl-CoA reductase: TDEL0B01260 (TDEL_0B01260).
  3-Hydroxyoctadecanoyl-CoA => (2E)-Octadecenoyl-CoA. 3-Hydroxyoctadecanoyl-CoA <=> (2E)-Octadecenoyl-CoA + H2O (R07760, EC 4.2.1.134). Catalysed by very-long-chain (3R)-3-hydroxyacyl-CoA dehydratase: TDEL0D01380 (TDEL_0D01380).
  NADPH + H+ + (2E)-Octadecenoyl-CoA => Stearoyl-CoA. (2E)-Octadecenoyl-CoA + NADPH + H+ <=> Stearoyl-CoA + NADP+ (R07761, EC 1.3.1.93). Catalysed by very-long-chain enoyl-CoA reductase: TDEL0D04380 (TDEL_0D04380).
  Stearoyl-CoA => Oleoyl-CoA. Stearoyl-CoA + 2 Ferrocytochrome b5 + Oxygen + 2 H+ <=> Oleoyl-CoA + 2 Ferricytochrome b5 + 2 H2O (R02222, EC 1.14.19.1). Catalysed by stearoyl-CoA desaturase (Delta-9 desaturase): TDEL0G03650 (TDEL_0G03650), TDEL0E03250 (TDEL_0E03250).
  Oleoyl-CoA => (9Z)-Octadecenoic acid. Oleoyl-CoA + H2O <=> CoA + (9Z)-Octadecenoic acid (R08176, EC 3.1.2.2). Catalysed by acyl-coenzyme A thioesterase 1/2/4: TDEL0E04960.
  Links Oleoyl-CoA and Linoleoyl-CoA. Oleoyl-CoA + 2 Ferrocytochrome b5 + Oxygen + 2 H+ <=> Linoleoyl-CoA + 2 Ferricytochrome b5 + 2 H2O (R11043, EC 1.14.19.6). Catalysed by omega-6 fatty acid desaturase / acyl-lipid omega-6 desaturase (Delta-12 desaturase): TDEL0E01510 (TDEL_0E01510).
  gamma-Linolenoyl-CoA => (6Z,9Z,12Z)-Octadecatrienoic acid. gamma-Linolenoyl-CoA + H2O <=> CoA + (6Z,9Z,12Z)-Octadecatrienoic acid (R08181, EC 3.1.2.2). Catalysed by acyl-coenzyme A thioesterase 1/2/4: TDEL0E04960.
  Linoleoyl-CoA => Linoleate. Linoleoyl-CoA + H2O <=> CoA + Linoleate (R08177, EC 3.1.2.2). Catalysed by acyl-coenzyme A thioesterase 1/2/4: TDEL0E04960.
  (9Z,12Z,15Z)-Octadecatrienoyl-CoA => (9Z,12Z,15Z)-Octadecatrienoic acid. (9Z,12Z,15Z)-Octadecatrienoyl-CoA + H2O <=> CoA + (9Z,12Z,15Z)-Octadecatrienoic acid (R08178, EC 3.1.2.2). Catalysed by acyl-coenzyme A thioesterase 1/2/4: TDEL0E04960.
  Stearoyl-CoA => Octadecanoic acid. Stearoyl-CoA + H2O <=> CoA + Octadecanoic acid (R08174, EC 3.1.2.2). Catalysed by acyl-coenzyme A thioesterase 1/2/4: TDEL0E04960.
  Eicosanoyl-CoA => Icosanoic acid. Eicosanoyl-CoA + H2O <=> CoA + Icosanoic acid (R08175, EC 3.1.2.2). Catalysed by acyl-coenzyme A thioesterase 1/2/4: TDEL0E04960.
  (5Z,8Z,11Z,14Z,17Z)-Icosapentaenoyl-CoA => (5Z,8Z,11Z,14Z,17Z)-Icosapentaenoic acid. (5Z,8Z,11Z,14Z,17Z)-Icosapentaenoyl-CoA + H2O <=> CoA + (5Z,8Z,11Z,14Z,17Z)-Icosapentaenoic acid (R08179, EC 3.1.2.2). Catalysed by acyl-coenzyme A thioesterase 1/2/4: TDEL0E04960.
  8,11,14-Eicosatrienoyl-CoA => Dihomo-gamma-linolenate. 8,11,14-Eicosatrienoyl-CoA + H2O <=> CoA + Dihomo-gamma-linolenate (R08182, EC 3.1.2.2). Catalysed by acyl-coenzyme A thioesterase 1/2/4: TDEL0E04960.
  Arachidonyl-CoA => Arachidonate. Arachidonyl-CoA + H2O <=> CoA + Arachidonate (R08183, EC 3.1.2.2). Catalysed by acyl-coenzyme A thioesterase 1/2/4: TDEL0E04960.
  Palmitoyl-CoA => Palmitoleoyl-CoA. Palmitoyl-CoA + 2 Ferrocytochrome b5 + Oxygen + 2 H+ <=> Palmitoleoyl-CoA + 2 Ferricytochrome b5 + 2 H2O (R12173, EC 1.14.19.1). Catalysed by stearoyl-CoA desaturase (Delta-9 desaturase): TDEL0G03650, TDEL0E03250.

Modules complete in this genome
  Fatty acid elongation in endoplasmic reticulum (M00415)
